A KEGG organism pathway
Organism: Baekduia alba (Prokaryotes > Bacteria > Actinomycetota > Baekduia)
The steps and any description are KEGG's general ones. This genome's genes are matched to them by orthology.

Reactions:
L-Glutamate => gamma-L-Glutamyl-L-cysteine. ATP + L-Glutamate + L-Cysteine <=> ADP + Orthophosphate + gamma-L-Glutamyl-L-cysteine (R00894, EC 6.3.2.2). Catalysed by glutamate---cysteine ligase / carboxylate-amine ligase: DSM104299_01110, DSM104299_01159, DSM104299_03427, DSM104299_04930, DSM104299_05222, DSM104299_05786.
Glutathione => Cys-Gly + L-Glutamate. Glutathione + H2O <=> Cys-Gly + L-Glutamate (R00494, EC 3.4.19.13). Catalysed by gamma-glutamyltranspeptidase / glutathione hydrolase: ywrD (DSM104299_00928), acyI (DSM104299_01380), ggt (DSM104299_04656).
Cys-Gly => Glycine + L-Cysteine. Cys-Gly + H2O <=> L-Cysteine + Glycine (R00899, EC 3.4.11.1, 3.4.13.-). Catalysed by leucyl aminopeptidase: pepA_1 (DSM104299_01401), pepA_2 (DSM104299_03897); dipeptidase D: pepD (DSM104299_01802).
Glutathione + L-Amino acid => (5-L-Glutamyl)-L-amino acid + Cys-Gly. Glutathione + L-Amino acid <=> Cys-Gly + (5-L-Glutamyl)-L-amino acid (R01262, EC 2.3.2.2). Catalysed by gamma-glutamyltranspeptidase / glutathione hydrolase: ywrD, acyI, ggt.
RX + Glutathione => R-S-Glutathione. RX + Glutathione <=> Halide + R-S-Glutathione (R03522, EC 2.5.1.18). Catalysed by glutathione S-transferase: DSM104299_01888, yfcG (DSM104299_02994), DSM104299_04209.
R-S-Glutathione => R-S-Cysteinylglycine + L-Glutamate. R-S-Glutathione + H2O <=> R-S-Cysteinylglycine + L-Glutamate (R03916, EC 2.3.2.2). Catalysed by gamma-glutamyltranspeptidase / glutathione hydrolase: ywrD, acyI, ggt.
R-S-Cysteinylglycine => S-Substituted L-cysteine + Glycine. R-S-Cysteinylglycine + H2O <=> S-Substituted L-cysteine + Glycine (R04951, EC 3.4.11.1, 3.4.13.-). Catalysed by leucyl aminopeptidase: pepA_1, pepA_2; dipeptidase D: pepD.
NADP+ => NADPH. Isocitrate + NADP+ <=> 2-Oxoglutarate + CO2 + NADPH + H+ (R00267, EC 1.1.1.42). Catalysed by isocitrate dehydrogenase: icd (DSM104299_01047).
NADP+ => NADPH. 6-Phospho-D-gluconate + NADP+ <=> D-Ribulose 5-phosphate + CO2 + NADPH + H+ (R01528, EC 1.1.1.44). Catalysed by 6-phosphogluconate dehydrogenase: DSM104299_01340.
NADP+ => NADPH. beta-D-Glucose 6-phosphate + NADP+ <=> D-Glucono-1,5-lactone 6-phosphate + NADPH + H+ (R02736, EC 1.1.1.363, 1.1.1.49). Catalysed by glucose-6-phosphate 1-dehydrogenase: zwf2 (DSM104299_01339), zwf (DSM104299_02290), zwf1 (DSM104299_03923).

Name of this pathway: Glutathione metabolism - Baekduia alba
KEGG pathway bala00480
Class: Metabolism > Metabolism of other amino acids
